Peptidoglycan biosynthesis in Pollutimonas thiosulfatoxidans

Class: Cell wall biogenesis. Proteins placed by automatic annotation (unreviewed entries).

Member: D-alanine--D-alanine ligase (EC 6.3.2.4). Genes: ddl (CKA81_09710, A0A410GCT6)
  2 D-alanine + ATP = D-alanyl-D-alanine + ADP + phosphate + H(+) [RHEA:11224]
Member: UDP-N-acetylmuramate dehydrogenase (EC 1.3.1.98). Genes: murB (CKA81_01465, A0A410G8P2)
  UDP-N-acetyl-alpha-D-muramate + NADP(+) = UDP-N-acetyl-3-O-(1-carboxyvinyl)-alpha-D-glucosamine + NADPH + H(+) [RHEA:12248]
Member: UDP-N-acetylmuramoyl-L-alanine--D-glutamate ligase (EC 6.3.2.9). Genes: murD (CKA81_09730, A0A410GCR2)
  UDP-N-acetyl-alpha-D-muramoyl-L-alanine + D-glutamate + ATP = UDP-N-acetyl-alpha-D-muramoyl-L-alanyl-D-glutamate + ADP + phosphate + H(+) [RHEA:16429]
Member: UDP-N-acetylglucosamine 1-carboxyvinyltransferase (EC 2.5.1.7). Genes: murA (CKA81_13665, A0A410GER4)
  phosphoenolpyruvate + UDP-N-acetyl-alpha-D-glucosamine = UDP-N-acetyl-3-O-(1-carboxyvinyl)-alpha-D-glucosamine + phosphate [RHEA:18681]
Member: UDP-N-acetylmuramate--L-alanine ligase (EC 6.3.2.8). Genes: murC (CKA81_09715, A0A410GCR7)
  UDP-N-acetyl-alpha-D-muramate + L-alanine + ATP = UDP-N-acetyl-alpha-D-muramoyl-L-alanine + ADP + phosphate + H(+) [RHEA:23372]
Member: UDP-N-acetylmuramoyl-L-alanyl-D-glutamate--2,6-diaminopimelate ligase (EC 6.3.2.13); UDP-N-acetylmuramoyl-tripeptide--D-alanyl-D-alanine ligase (EC 6.3.2.10). Genes: murF (CKA81_09740, A0A410GCS9)
  UDP-N-acetyl-alpha-D-muramoyl-L-alanyl-D-glutamate + meso-2,6-diaminopimelate + ATP = UDP-N-acetyl-alpha-D-muramoyl-L-alanyl-gamma-D-glutamyl-meso-2,6-diaminopimelate + ADP + phosphate + H(+) [RHEA:23676]
  D-alanyl-D-alanine + UDP-N-acetyl-alpha-D-muramoyl-L-alanyl-gamma-D-glutamyl-meso-2,6-diaminopimelate + ATP = UDP-N-acetyl-alpha-D-muramoyl-L-alanyl-gamma-D-glutamyl-meso-2,6-diaminopimeloyl-D-alanyl-D-alanine + ADP + phosphate + H(+) [RHEA:28374]
Member: peptidoglycan glycosyltransferase (EC 2.4.99.28). Genes: pbpC (CKA81_06620, A0A410GB78), ftsW (CKA81_09725, A0A410GCP5), mrdB (CKA81_11135, A0A410GDF1), mtgA (CKA81_10940, A0A410GDF2), CKA81_14790 (A0A410GFD3)
  [GlcNAc-(1->4)-Mur2Ac(oyl-L-Ala-gamma-D-Glu-L-Lys-D-Ala-D-Ala)](n)-di-trans,octa-cis-undecaprenyl diphosphate + beta-D-GlcNAc-(1->4)-Mur2Ac(oyl-L-Ala-gamma-D-Glu-L-Lys-D-Ala-D-Ala)-di-trans,octa-cis-undecaprenyl diphosphate = [GlcNAc-(1->4)-Mur2Ac(oyl-L-Ala-gamma-D-Glu-L-Lys-D-Ala-D-Ala)](n+1)-di-trans,octa-cis-undecaprenyl diphosphate + di-trans,octa-cis-undecaprenyl diphosphate + H(+) [RHEA:23708]
Member: phospho-N-acetylmuramoyl-pentapeptide-transferase (EC 2.7.8.13). Genes: mraY (CKA81_09735, A0A410GCU5)
  UDP-N-acetyl-alpha-D-muramoyl-L-alanyl-gamma-D-glutamyl-meso-2,6-diaminopimeloyl-D-alanyl-D-alanine + di-trans,octa-cis-undecaprenyl phosphate = di-trans,octa-cis-undecaprenyl diphospho-N-acetyl-alpha-D-muramoyl-L-alanyl-D-glutamyl-meso-2,6-diaminopimeloyl-D-alanyl-D-alanine + UMP [RHEA:28386]
Member: undecaprenyldiphospho-muramoylpentapeptide beta-N-acetylglucosaminyltransferase (EC 2.4.1.227). Genes: murG (CKA81_09720, A0A410GCR3)
  di-trans,octa-cis-undecaprenyl diphospho-N-acetyl-alpha-D-muramoyl-L-alanyl-D-glutamyl-meso-2,6-diaminopimeloyl-D-alanyl-D-alanine + UDP-N-acetyl-alpha-D-glucosamine = di-trans,octa-cis-undecaprenyl diphospho-[N-acetyl-alpha-D-glucosaminyl-(1->4)]-N-acetyl-alpha-D-muramoyl-L-alanyl-D-glutamyl-meso-2,6-diaminopimeloyl-D-alanyl-D-alanine + UDP + H(+) [RHEA:31227]
Other members. Genes: mviN (CKA81_03755, A0A410G9Q9), ftsI (CKA81_09745, A0A410GCP3), mrdA (CKA81_11140, A0A410GDH5), CKA81_12470 (A0A410GE34)
